DNA damage response > nucleotide excision repair (NER) > multi-functional TFIIh complex > core module > subunit TFB1
Oryza sativa Kitaake, MapMan bin assignment (PLAZA 5.0)

Identifier: 14.6.3.2.4
Parent bin: DNA damage response > nucleotide excision repair (NER) > multi-functional TFIIh complex > core module

Genes assigned to this bin (1):
- OsKitaake08g119600
